LPS lipid A biosynthesis in Croceivirga radicis

Class: Bacterial outer membrane biogenesis. Proteins placed by automatic annotation (unreviewed entries).

Member: UDP-3-O-(3-hydroxymyristoyl)glucosamine N-acyltransferase (EC 2.3.1.191). Genes: lpxD (BUL40_07355, A0A1V6LSM1)
  a UDP-3-O-[(3R)-3-hydroxyacyl]-alpha-D-glucosamine + a (3R)-hydroxyacyl-[ACP] = a UDP-2-N,3-O-bis[(3R)-3-hydroxyacyl]-alpha-D-glucosamine + holo-[ACP] + H(+) [RHEA:53836]
